Organism: Spirodela polyrhiza
Source: MapMan bin assignment (PLAZA 5.0)

Classical (2):
Spipo1G0001300, Spipo1G0092700

Subgroup 2 (1):
Spipo6G0039300

Fasciclin-type (8):
Spipo0G0089400, Spipo0G0180200, Spipo12G0016600, Spipo12G0055000, Spipo16G0005300, Spipo18G0014800, Spipo1G0092700, Spipo23G0018000

Xylogen-type (7):
Spipo9G0004800, Spipo3G0016400, Spipo9G0001300, Spipo3G0016300, Spipo9G0004600, Spipo2G0061600, Spipo15G0009100

Glycosylation (5):
Spipo2G0061200, Spipo14G0020300, Spipo13G0044600, Spipo31G0006500, Spipo0G0123000

MapMan bin: Cell wall organisation > cell wall proteins > hydroxyproline-rich glycoprotein activities > arabinogalactan-protein activities
Identifier: 21.4.1.1
Parent bin: Cell wall organisation > cell wall proteins > hydroxyproline-rich glycoprotein activities
Child terms with annotated genes: Cell wall organisation > cell wall proteins > hydroxyproline-rich glycoprotein activities > arabinogalactan-protein activities > classical arabinogalactan protein (2); Cell wall organisation > cell wall proteins > hydroxyproline-rich glycoprotein activities > arabinogalactan-protein activities > lysine-rich arabinogalactan protein (1); Cell wall organisation > cell wall proteins > hydroxyproline-rich glycoprotein activities > arabinogalactan-protein activities > Fasciclin-type arabinogalactan protein (FLA) (8); Cell wall organisation > cell wall proteins > hydroxyproline-rich glycoprotein activities > arabinogalactan-protein activities > Xylogen-type arabinogalactan protein (XYP/XYLP) (7); Cell wall organisation > cell wall proteins > hydroxyproline-rich glycoprotein activities > arabinogalactan-protein activities > arabinogalactan protein glycosylation (5)
